Organism: Planotetraspora silvatica. Proteins placed by automatic annotation (unreviewed entries).

Sub-pathway: pyridoxal 5'-phosphate from pyridoxine 5'-phosphate
Step 1 of 1: pyridoxal 5'-phosphate synthase (EC 1.4.3.5). Genes: pdxH (Psi02_34860, A0A8J3XM67)
  pyridoxine 5'-phosphate + O2 = pyridoxal 5'-phosphate + H2O2 [RHEA:15149]
  pyridoxamine 5'-phosphate + O2 + H2O = pyridoxal 5'-phosphate + H2O2 + NH4(+) [RHEA:15817]

Pathway: pyridoxal 5'-phosphate salvage (cofactor metabolism) in Planotetraspora silvatica.
